Iron-sulfur cluster biosynthesis in Dacryopinax primogenitus

Class: Cofactor biosynthesis. Proteins placed by automatic annotation (unreviewed entries).

Other members. Genes: DACRYDRAFT_25018 (M5FRM5)
